Organism: Mediterraneibacter catenae. Proteins placed by automatic annotation (unreviewed entries).

Member: glycine hydroxymethyltransferase (EC 2.1.2.1). Genes: glyA (FNY66_02085, A0A5M9I3C8)
  (6R)-5,10-methylene-5,6,7,8-tetrahydrofolate + glycine + H2O = (6S)-5,6,7,8-tetrahydrofolate + L-serine [RHEA:15481]
Member: methylenetetrahydrofolate reductase (NADH) (EC 1.5.1.54); methylenetetrahydrofolate reductase [NAD(P)H] (EC 1.5.1.20). Genes: metF (FNY66_02775, A0A5M9I0Z1)
  (6S)-5-methyl-5,6,7,8-tetrahydrofolate + NAD(+) = (6R)-5,10-methylene-5,6,7,8-tetrahydrofolate + NADH + H(+) [RHEA:19821]
Member: formate--tetrahydrofolate ligase (EC 6.3.4.3). Genes: fhs (FNY66_02380, A0A5M9I022)
  (6S)-5,6,7,8-tetrahydrofolate + formate + ATP = (6R)-10-formyltetrahydrofolate + ADP + phosphate [RHEA:20221]
Member: methenyltetrahydrofolate cyclohydrolase (EC 3.5.4.9); methylenetetrahydrofolate dehydrogenase (NADP(+)) (EC 1.5.1.5). Genes: folD (FNY66_02385, A0A5M9I4C2)
  (6R)-5,10-methenyltetrahydrofolate + H2O = (6R)-10-formyltetrahydrofolate + H(+) [RHEA:23700]
  (6R)-5,10-methylene-5,6,7,8-tetrahydrofolate + NADP(+) = (6R)-5,10-methenyltetrahydrofolate + NADPH [RHEA:22812]
Other members. Genes: FNY66_01570 (A0A5M9I5B8)

Pathway: tetrahydrofolate interconversion (one-carbon metabolism) in Mediterraneibacter catenae.
